Heparin biosynthesis in Leptidea sinapis

Class: Glycan metabolism. Proteins placed by automatic annotation (unreviewed entries).

Member: heparosan-N-sulfate-glucuronate 5-epimerase (EC 5.1.3.17). Genes: LSINAPIS_LOCUS9654 (A0A5E4QLS6)
  [heparosan-N-sulfate](n) = [heparan-N-sulfate](n) [RHEA:20197]
Other members. Genes: LSINAPIS_LOCUS5689 (A0A5E4Q8N4)
